Hypericibacter-adhaerens (paromita98/RECONSTRUCTION-OF-GENOME-SCALE-METABOLIC-MODEL): pentachlorophenol degradation
Organism: Hypericibacter adhaerens
3 reactions.

1. 3-oxoadipate:NAD+ oxidoreductase, EC 1.3.1.32
   H+ + NADH + Maleylacetate → NAD + 3-Oxoadipate  (cytosol)

2. 3-oxoadipate:NADP+ oxidoreductase, EC 1.3.1.32
   H+ + NADPH + Maleylacetate → NADP + 3-Oxoadipate  (cytosol)

3. maleylacetate reductase, EC 1.3.1.32
   H+ + NADH + 5-Methylmaleylacetate → NAD + 2-Methyl-3-oxoadipate  (cytosol)